A KEGG organism pathway
Organism: Acidianus hospitalis (Prokaryotes > Archaea > Thermoproteota > Acidianus)
Derived from the reference map by orthology, which does not show that the pathway is active here.

Reaction sequence 1
1. Chorismate => Anthranilate. Chorismate + Ammonia <=> Anthranilate + Pyruvate + H2O (R00985, EC 4.1.3.27). Catalysed by anthranilate synthase component I: Ahos_1350; anthranilate synthase component II: Ahos_1349. Alternatively: Chorismate + L-Glutamine <=> Anthranilate + Pyruvate + L-Glutamate (R00986, EC 4.1.3.27). Catalysed by anthranilate synthase component I: Ahos_1350; anthranilate synthase component II: Ahos_1349.
2. Anthranilate <=> N-(5-Phospho-D-ribosyl)anthranilate. N-(5-Phospho-D-ribosyl)anthranilate + Diphosphate <=> Anthranilate + 5-Phospho-alpha-D-ribose 1-diphosphate (R01073, EC 2.4.2.18). Catalysed by anthranilate phosphoribosyltransferase: Ahos_1352.
3. N-(5-Phospho-D-ribosyl)anthranilate <=> 1-(2-Carboxyphenylamino)-1-deoxy-D-ribulose 5-phosphate (R03509, EC 5.3.1.24). Catalysed by phosphoribosylanthranilate isomerase: Ahos_1351.
4. 1-(2-Carboxyphenylamino)-1-deoxy-D-ribulose 5-phosphate <=> Indoleglycerol phosphate. 1-(2-Carboxyphenylamino)-1-deoxy-D-ribulose 5-phosphate <=> Indoleglycerol phosphate + CO2 + H2O (R03508, EC 4.1.1.48). Catalysed by indole-3-glycerol phosphate synthase: Ahos_1348.
5. Indoleglycerol phosphate <=> L-Tryptophan. L-Serine + Indoleglycerol phosphate <=> L-Tryptophan + D-Glyceraldehyde 3-phosphate + H2O (R02722, EC 4.2.1.20). Catalysed by tryptophan synthase alpha chain: Ahos_1353; tryptophan synthase beta chain: Ahos_1354, Ahos_1022.

Reaction sequence 2 (genes listed for only part of it)
1. Phosphoenolpyruvate + D-Erythrose 4-phosphate => 2-Dehydro-3-deoxy-D-arabino-heptonate 7-phosphate. Phosphoenolpyruvate + D-Erythrose 4-phosphate + H2O <=> 2-Dehydro-3-deoxy-D-arabino-heptonate 7-phosphate + Orthophosphate (R01826, EC 2.5.1.54). Catalysed by 3-deoxy-7-phosphoheptulonate synthase: Ahos_1216.
2. 2-Dehydro-3-deoxy-D-arabino-heptonate 7-phosphate => 3-Dehydroquinate. 2-Dehydro-3-deoxy-D-arabino-heptonate 7-phosphate <=> 3-Dehydroquinate + Orthophosphate (R03083, EC 4.2.3.4). Catalysed by 3-dehydroquinate synthase: Ahos_1215.
3. 3-Dehydroquinate <=> 3-Dehydroshikimate. 3-Dehydroquinate <=> 3-Dehydroshikimate + H2O (R03084, EC 4.2.1.10). Catalysed by 3-dehydroquinate dehydratase I: Ahos_1210.
4. 3-Dehydroshikimate <=> Shikimate. Reaction R02413. No gene is listed for this step.
5. Shikimate => Shikimate 3-phosphate. ATP + Shikimate <=> ADP + Shikimate 3-phosphate (R02412, EC 2.7.1.71). Catalysed by shikimate kinase: Ahos_1212.
6. Shikimate 3-phosphate <=> 5-O-(1-Carboxyvinyl)-3-phosphoshikimate. Phosphoenolpyruvate + Shikimate 3-phosphate <=> Orthophosphate + 5-O-(1-Carboxyvinyl)-3-phosphoshikimate (R03460, EC 2.5.1.19). Catalysed by 3-phosphoshikimate 1-carboxyvinyltransferase: Ahos_1211.
7. 5-O-(1-Carboxyvinyl)-3-phosphoshikimate => Chorismate. 5-O-(1-Carboxyvinyl)-3-phosphoshikimate <=> Chorismate + Orthophosphate (R01714, EC 4.2.3.5). Catalysed by chorismate synthase: Ahos_1213.

Reaction sequence 3
1. Chorismate <=> Prephenate (R01715, EC 5.4.99.5). Catalysed by chorismate mutase / prephenate dehydrogenase: Ahos_1217.
2. Prephenate => Phenylpyruvate. Prephenate <=> Phenylpyruvate + H2O + CO2 (R01373, EC 4.2.1.51). Catalysed by prephenate dehydratase: Ahos_0769.
3. Phenylpyruvate <=> L-Phenylalanine. L-Phenylalanine + 2-Oxoglutarate <=> Phenylpyruvate + L-Glutamate (R00694, EC 2.6.1.1, 2.6.1.9). Catalysed by aspartate aminotransferase: Ahos_1347; histidinol-phosphate aminotransferase: Ahos_0981, Ahos_1151.

Reaction sequence 4
1. Chorismate <=> Prephenate. Reaction R01715 (Ahos_1217), as in step 1 of reaction sequence 3.
2. Prephenate <=> 3-(4-Hydroxyphenyl)pyruvate. Prephenate + NAD+ <=> 3-(4-Hydroxyphenyl)pyruvate + CO2 + NADH + H+ (R01728, EC 1.3.1.12). Catalysed by chorismate mutase / prephenate dehydrogenase: Ahos_1217.
3. 3-(4-Hydroxyphenyl)pyruvate <=> L-Tyrosine. L-Tyrosine + 2-Oxoglutarate <=> 3-(4-Hydroxyphenyl)pyruvate + L-Glutamate (R00734, EC 2.6.1.1, 2.6.1.9). Catalysed by aspartate aminotransferase: Ahos_1347; histidinol-phosphate aminotransferase: Ahos_0981, Ahos_1151.

Further reactions
  L-Arogenate => L-Phenylalanine. L-Arogenate <=> L-Phenylalanine + H2O + CO2 (R00691, EC 4.2.1.51). Catalysed by prephenate dehydratase: Ahos_0769.
  Indoleglycerol phosphate <=> Indole. Indoleglycerol phosphate <=> Indole + D-Glyceraldehyde 3-phosphate (R02340, EC 4.2.1.20). Catalysed by tryptophan synthase alpha chain: Ahos_1353; tryptophan synthase beta chain: Ahos_1354, Ahos_1022.
  Indole => L-Tryptophan. L-Serine + Indole <=> L-Tryptophan + H2O (R00674, EC 4.2.1.20). Catalysed by tryptophan synthase alpha chain: Ahos_1353; tryptophan synthase beta chain: Ahos_1354, Ahos_1022.

This pathway is Phenylalanine, tyrosine and tryptophan biosynthesis - Acidianus hospitalis.
KEGG pathway aho00400
Class: Metabolism > Amino acid metabolism

Modules complete in this genome
  Tryptophan biosynthesis, chorismate => tryptophan (M00023)
